Organism: Pasteurella dagmatis ATCC 43325. Proteins placed by automatic annotation (unreviewed entries).

Sub-pathway: CMP-3-deoxy-D-manno-octulosonate from 3-deoxy-D-manno-octulosonate and CTP
Step 1 of 1: 3-deoxy-manno-octulosonate cytidylyltransferase (EC 2.7.7.38). Genes: kdsB (HMPREF0621_1649, C9PRM5)
  3-deoxy-alpha-D-manno-oct-2-ulosonate + CTP = CMP-3-deoxy-beta-D-manno-octulosonate + diphosphate [RHEA:23448]

Pathway: CMP-3-deoxy-D-manno-octulosonate biosynthesis (nucleotide-sugar biosynthesis) in Pasteurella dagmatis ATCC 43325.
